# One carbon pool by folate - Mesoplasma melaleucae
KEGG pathway eml00670
Organism: Mesoplasma melaleucae (Prokaryotes > Bacteria > Mycoplasmatota > Mesoplasma)
Projected from a reference pathway through KEGG orthologs, so not all of it need apply to this organism.
Class: Metabolism > Metabolism of cofactors and vitamins

C1-unit interconversion, prokaryotes (module M00140, partly present):
(1) Tetrahydrofolate <=> 5,10-Methylenetetrahydrofolate. 5,10-Methylenetetrahydrofolate + Glycine + H2O <=> Tetrahydrofolate + L-Serine (R00945, EC 2.1.2.1). Catalysed by glycine hydroxymethyltransferase: glyA (EMELA_v1c01300).
(2) 5,10-Methylenetetrahydrofolate <=> 5,10-Methenyltetrahydrofolate. 5,10-Methylenetetrahydrofolate + NADP+ <=> 5,10-Methenyltetrahydrofolate + NADPH (R01220, EC 1.5.1.5). Catalysed by methylenetetrahydrofolate dehydrogenase (NADP+) / methenyltetrahydrofolate cyclohydrolase: folD (EMELA_v1c01950).
(3) 5,10-Methenyltetrahydrofolate <=> 10-Formyltetrahydrofolate. 5,10-Methenyltetrahydrofolate + H2O <=> 10-Formyltetrahydrofolate + H+ (R01655, EC 3.5.4.9). Catalysed by methylenetetrahydrofolate dehydrogenase (NADP+) / methenyltetrahydrofolate cyclohydrolase: folD.
(4) 10-Formyltetrahydrofolate <=> Tetrahydrofolate. Reaction R00943. No gene is listed for this step.

Further reactions:
  L-Methionine => S-Adenosyl-L-methionine. Orthophosphate + Diphosphate + S-Adenosyl-L-methionine <=> ATP + L-Methionine + H2O (R00177, EC 2.5.1.6). Catalysed by S-adenosylmethionine synthetase: metK (EMELA_v1c02840).
  5,10-Methylenetetrahydrofolate <=> Dihydrofolate. dUMP + 5,10-Methylenetetrahydrofolate <=> Dihydrofolate + dTMP (R02101, EC 2.1.1.45). Catalysed by thymidylate synthase: thyA (EMELA_v1c05720).
  Dihydrofolate <=> Tetrahydrofolate. Tetrahydrofolate + NAD+ <=> Dihydrofolate + NADH + H+ (R00936, EC 1.5.1.3). Catalysed by dihydrofolate reductase: dfrA (EMELA_v1c05330).
  Dihydrofolate <=> Tetrahydrofolate. Tetrahydrofolate + NADP+ <=> Dihydrofolate + NADPH + H+ (R00939, EC 1.5.1.3). Catalysed by dihydrofolate reductase: dfrA.
  Folinic acid => 5,10-Methenyltetrahydrofolate. ATP + Folinic acid + H+ <=> ADP + Orthophosphate + 5,10-Methenyltetrahydrofolate (R02301, EC 6.3.3.2). Catalysed by 5-formyltetrahydrofolate cyclo-ligase: EMELA_v1c02740.
  Folate => Tetrahydrofolate. Tetrahydrofolate + 2 NAD+ <=> Folate + 2 NADH + 2 H+ (R00937, EC 1.5.1.3). Catalysed by dihydrofolate reductase: dfrA.
  Folate => Tetrahydrofolate. Tetrahydrofolate + 2 NADP+ <=> Folate + 2 NADPH + 2 H+ (R00940, EC 1.5.1.3). Catalysed by dihydrofolate reductase: dfrA.
  Folate <=> Dihydrofolate. Dihydrofolate + NAD+ <=> Folate + NADH + H+ (R02235, EC 1.5.1.3). Catalysed by dihydrofolate reductase: dfrA.
  Folate <=> Dihydrofolate. Dihydrofolate + NADP+ <=> Folate + NADPH + H+ (R02236, EC 1.5.1.3). Catalysed by dihydrofolate reductase: dfrA.

Other genes on the map:
  pdhD (EMELA_v1c00570): pyruvate dehydrogenase E3 component [K00382; EC 1.8.1.4]

Compounds on the reference map, across all species:
ATP; S-Adenosyl-L-methionine; S-Adenosyl-L-homocysteine; Glycine; L-Serine; L-Methionine; L-Cysteine; Tetrahydrofolate; Choline; 5,10-Methylenetetrahydrofolate; L-Homocysteine; Adenosine; Sarcosine; 10-Formyltetrahydrofolate; dTMP; dUMP; Dihydrofolate; 5-Methyltetrahydrofolate; 5,10-Methenyltetrahydrofolate; Folate; Betaine aldehyde; 5-Formiminotetrahydrofolate; Betaine; N,N-Dimethylglycine; L-Cystathionine; Folinic acid

Related pathways:
  Glycine, serine and threonine metabolism; Cysteine and methionine metabolism; Folate biosynthesis
